Lipoic acid metabolism - Paracoccus denitrificans
KEGG pathway pde00785
Organism: Paracoccus denitrificans (Prokaryotes > Bacteria > Alphaproteobacteria > Paracoccus)
The steps and any description are KEGG's general ones. This genome's genes are matched to them by orthology.
Class: Metabolism > Metabolism of cofactors and vitamins

[Pyruvate oxidation, pyruvate => acetyl-CoA (module M00307, complete in this genome)]
1. Pyruvate + Thiamin diphosphate => 2-(alpha-Hydroxyethyl)thiamine diphosphate. Pyruvate + Thiamin diphosphate <=> 2-(alpha-Hydroxyethyl)thiamine diphosphate + CO2 (R00014, EC 1.2.4.1). Catalysed by pyruvate dehydrogenase E1 component subunit alpha: Pden_3892; pyruvate dehydrogenase E1 component subunit beta: Pden_3891.
2. 2-(alpha-Hydroxyethyl)thiamine diphosphate + Enzyme N6-(lipoyl)lysine <=> [Dihydrolipoyllysine-residue acetyltransferase] S-acetyldihydrolipoyllysine + Thiamin diphosphate (R03270, EC 1.2.4.1). Catalysed by pyruvate dehydrogenase E1 component subunit alpha: Pden_3892; pyruvate dehydrogenase E1 component subunit beta: Pden_3891.
3. [Dihydrolipoyllysine-residue acetyltransferase] S-acetyldihydrolipoyllysine => Acetyl-CoA + Enzyme N6-(dihydrolipoyl)lysine. Acetyl-CoA + Enzyme N6-(dihydrolipoyl)lysine <=> CoA + [Dihydrolipoyllysine-residue acetyltransferase] S-acetyldihydrolipoyllysine (R02569, EC 2.3.1.12). Catalysed by pyruvate dehydrogenase E2 component (dihydrolipoyllysine-residue acetyltransferase): Pden_4983, Pden_3890.
- Alternative to steps 1-3: Pyruvate => Acetyl-CoA. Pyruvate + CoA + NAD+ <=> Acetyl-CoA + CO2 + NADH + H+ (R00209, EC 1.2.1.104). Catalysed by pyruvate dehydrogenase E1 component subunit alpha: Pden_3892; pyruvate dehydrogenase E1 component subunit beta: Pden_3891; dihydrolipoyl dehydrogenase: Pden_0611, Pden_0551, Pden_4760; pyruvate dehydrogenase E2 component (dihydrolipoyllysine-residue acetyltransferase): Pden_4983, Pden_3890.
4. Enzyme N6-(dihydrolipoyl)lysine <=> Enzyme N6-(lipoyl)lysine. Enzyme N6-(dihydrolipoyl)lysine + NAD+ <=> Enzyme N6-(lipoyl)lysine + NADH + H+ (R07618, EC 1.8.1.4). Catalysed by dihydrolipoyl dehydrogenase: Pden_0611, Pden_0551, Pden_4760.

[Lipoic acid biosynthesis, plants and bacteria, octanoyl-ACP => dihydrolipoyl-E2/H (module M00881, complete in this genome)]
1. Octanoyl-[acp] => [Lipoyl-carrier protein E2]-N6-octanoyl-L-lysine. Octanoyl-[acp] + Lipoyl-carrier protein E2 <=> [Lipoyl-carrier protein E2]-N6-octanoyl-L-lysine + Acyl-carrier protein (R12427, EC 2.3.1.181). Catalysed by lipoyl(octanoyl) transferase: Pden_1936.
2. [Lipoyl-carrier protein E2]-N6-octanoyl-L-lysine => Enzyme N6-(dihydrolipoyl)lysine. [Lipoyl-carrier protein E2]-N6-octanoyl-L-lysine + [Fe-S] cluster scaffold protein carrying a [4Fe-4S]2+ cluster + 2 S-Adenosyl-L-methionine + 2 Reduced [2Fe-2S] ferredoxin + 8 H+ <=> Enzyme N6-(dihydrolipoyl)lysine + [Fe-S] cluster scaffold protein + 2 Hydrogen sulfide + 4 Fe2+ + 2 L-Methionine + 2 5'-Deoxyadenosine + 2 Oxidized [2Fe-2S] ferredoxin (R12423, EC 2.8.1.8). Catalysed by lipoyl synthase: Pden_1376.
3. From the substrate of step 1: Octanoyl-[acp] => [Glycine cleavage system H]-N6-octanoyl-L-lysine. Octanoyl-[acp] + Glycine cleavage system H <=> [Glycine cleavage system H]-N6-octanoyl-L-lysine + Acyl-carrier protein (R12428, EC 2.3.1.181). Catalysed by lipoyl(octanoyl) transferase: Pden_1936.
4. [Glycine cleavage system H]-N6-octanoyl-L-lysine => Dihydrolipoylprotein. [Glycine cleavage system H]-N6-octanoyl-L-lysine + [Fe-S] cluster scaffold protein carrying a [4Fe-4S]2+ cluster + 2 S-Adenosyl-L-methionine + 2 Reduced [2Fe-2S] ferredoxin + 8 H+ <=> Dihydrolipoylprotein + [Fe-S] cluster scaffold protein + 2 Hydrogen sulfide + 4 Fe2+ + 2 L-Methionine + 2 5'-Deoxyadenosine + 2 Oxidized [2Fe-2S] ferredoxin (R12424, EC 2.8.1.8). Catalysed by lipoyl synthase: Pden_1376.

[Glycine cleavage system (module M00621, complete in this genome)]
1. Glycine + Lipoylprotein <=> [Protein]-S8-aminomethyldihydrolipoyllysine + CO2 (R03425, EC 1.4.4.2). Catalysed by glycine cleavage system P protein (glycine dehydrogenase): Pden_2346.
2. [Protein]-S8-aminomethyldihydrolipoyllysine + Tetrahydrofolate <=> Dihydrolipoylprotein + 5,10-Methylenetetrahydrofolate + Ammonia (R04125, EC 2.1.2.10). Catalysed by glycine cleavage system T protein (aminomethyltransferase): Pden_2348.
3. Dihydrolipoylprotein <=> Lipoylprotein. Dihydrolipoylprotein + NAD+ <=> Lipoylprotein + NADH + H+ (R03815, EC 1.8.1.4). Catalysed by dihydrolipoyl dehydrogenase: Pden_0611, Pden_0551, Pden_4760.
4. From the substrate of step 2: Glycine + Tetrahydrofolate => Ammonia + 5,10-Methylenetetrahydrofolate. Glycine + Tetrahydrofolate + NAD+ <=> 5,10-Methylenetetrahydrofolate + Ammonia + CO2 + NADH + H+ (R01221, EC 1.4.1.27). Catalysed by glycine cleavage system P protein (glycine dehydrogenase): Pden_2346; dihydrolipoyl dehydrogenase: Pden_0611, Pden_0551, Pden_4760; glycine cleavage system T protein (aminomethyltransferase): Pden_2348; glycine cleavage system H protein: Pden_2347.

[Further reactions]
- Links Enzyme N6-(dihydrolipoyl)lysine + 2-Methylpropanoyl-CoA and [Dihydrolipoyllysine-residue (2-methylpropanoyl)transferase] S-(2-methylpropanoyl)dihydrolipoyllysine. 2-Methylpropanoyl-CoA + Enzyme N6-(dihydrolipoyl)lysine <=> CoA + [Dihydrolipoyllysine-residue (2-methylpropanoyl)transferase] S-(2-methylpropanoyl)dihydrolipoyllysine (R02662, EC 2.3.1.168). Catalysed by 2-oxoisovalerate dehydrogenase E2 component (dihydrolipoyl transacylase): Pden_4759.
- Links Enzyme N6-(dihydrolipoyl)lysine + (S)-2-Methylbutanoyl-CoA and [Dihydrolipoyllysine-residue (2-methylpropanoyl)transferase] S-(2-methylbutanoyl)dihydrolipoyllysine. (S)-2-Methylbutanoyl-CoA + Enzyme N6-(dihydrolipoyl)lysine <=> CoA + [Dihydrolipoyllysine-residue (2-methylpropanoyl)transferase] S-(2-methylbutanoyl)dihydrolipoyllysine (R03174, EC 2.3.1.168). Catalysed by 2-oxoisovalerate dehydrogenase E2 component (dihydrolipoyl transacylase): Pden_4759.
- Links Enzyme N6-(dihydrolipoyl)lysine + 3-Methylbutanoyl-CoA and [Dihydrolipoyllysine-residue (2-methylpropanoyl)transferase] S-(3-methylbutanoyl)dihydrolipoyllysine. 3-Methylbutanoyl-CoA + Enzyme N6-(dihydrolipoyl)lysine <=> CoA + [Dihydrolipoyllysine-residue (2-methylpropanoyl)transferase] S-(3-methylbutanoyl)dihydrolipoyllysine (R04097, EC 2.3.1.168). Catalysed by 2-oxoisovalerate dehydrogenase E2 component (dihydrolipoyl transacylase): Pden_4759.
- 2-Oxoglutarate + Thiamin diphosphate => 3-Carboxy-1-hydroxypropyl-ThPP. 2-Oxoglutarate + Thiamin diphosphate <=> 3-Carboxy-1-hydroxypropyl-ThPP + CO2 (R00621, EC 1.2.4.2). Catalysed by 2-oxoglutarate dehydrogenase E1 component: Pden_0555.
- 3-Carboxy-1-hydroxypropyl-ThPP + Enzyme N6-(lipoyl)lysine <=> [Dihydrolipoyllysine-residue succinyltransferase] S-succinyldihydrolipoyllysine + Thiamin diphosphate (R03316, EC 1.2.4.2). Catalysed by 2-oxoglutarate dehydrogenase E1 component: Pden_0555.
- Links Thiamin diphosphate + 3-Methyl-2-oxobutanoic acid and 2-Methyl-1-hydroxypropyl-ThPP. 3-Methyl-2-oxobutanoic acid + Thiamin diphosphate <=> 2-Methyl-1-hydroxypropyl-ThPP + CO2 (R07599, EC 1.2.4.4). Catalysed by 2-oxoisovalerate dehydrogenase E1 component subunit alpha: Pden_4757; 2-oxoisovalerate dehydrogenase E1 component subunit beta: Pden_4758; 2-oxoisovalerate dehydrogenase E1 component: Pden_1604, Pden_3049.
- Links 2-Methyl-1-hydroxypropyl-ThPP + Enzyme N6-(lipoyl)lysine and Thiamin diphosphate + [Dihydrolipoyllysine-residue (2-methylpropanoyl)transferase] S-(2-methylpropanoyl)dihydrolipoyllysine. 2-Methyl-1-hydroxypropyl-ThPP + Enzyme N6-(lipoyl)lysine <=> [Dihydrolipoyllysine-residue (2-methylpropanoyl)transferase] S-(2-methylpropanoyl)dihydrolipoyllysine + Thiamin diphosphate (R07600, EC 1.2.4.4). Catalysed by 2-oxoisovalerate dehydrogenase E1 component subunit alpha: Pden_4757; 2-oxoisovalerate dehydrogenase E1 component subunit beta: Pden_4758; 2-oxoisovalerate dehydrogenase E1 component: Pden_1604, Pden_3049.
- Links Thiamin diphosphate + 4-Methyl-2-oxopentanoate and 3-Methyl-1-hydroxybutyl-ThPP. 4-Methyl-2-oxopentanoate + Thiamin diphosphate <=> 3-Methyl-1-hydroxybutyl-ThPP + CO2 (R07601, EC 1.2.4.4). Catalysed by 2-oxoisovalerate dehydrogenase E1 component subunit alpha: Pden_4757; 2-oxoisovalerate dehydrogenase E1 component subunit beta: Pden_4758; 2-oxoisovalerate dehydrogenase E1 component: Pden_1604, Pden_3049.
- Links 3-Methyl-1-hydroxybutyl-ThPP + Enzyme N6-(lipoyl)lysine and Thiamin diphosphate + [Dihydrolipoyllysine-residue (2-methylpropanoyl)transferase] S-(3-methylbutanoyl)dihydrolipoyllysine. 3-Methyl-1-hydroxybutyl-ThPP + Enzyme N6-(lipoyl)lysine <=> [Dihydrolipoyllysine-residue (2-methylpropanoyl)transferase] S-(3-methylbutanoyl)dihydrolipoyllysine + Thiamin diphosphate (R07602, EC 1.2.4.4). Catalysed by 2-oxoisovalerate dehydrogenase E1 component subunit alpha: Pden_4757; 2-oxoisovalerate dehydrogenase E1 component subunit beta: Pden_4758; 2-oxoisovalerate dehydrogenase E1 component: Pden_1604, Pden_3049.
- Links Thiamin diphosphate + (S)-3-Methyl-2-oxopentanoic acid and 2-Methyl-1-hydroxybutyl-ThPP. (S)-3-Methyl-2-oxopentanoic acid + Thiamin diphosphate <=> 2-Methyl-1-hydroxybutyl-ThPP + CO2 (R07603, EC 1.2.4.4). Catalysed by 2-oxoisovalerate dehydrogenase E1 component subunit alpha: Pden_4757; 2-oxoisovalerate dehydrogenase E1 component subunit beta: Pden_4758; 2-oxoisovalerate dehydrogenase E1 component: Pden_1604, Pden_3049.
- Links 2-Methyl-1-hydroxybutyl-ThPP + Enzyme N6-(lipoyl)lysine and Thiamin diphosphate + [Dihydrolipoyllysine-residue (2-methylpropanoyl)transferase] S-(2-methylbutanoyl)dihydrolipoyllysine. 2-Methyl-1-hydroxybutyl-ThPP + Enzyme N6-(lipoyl)lysine <=> [Dihydrolipoyllysine-residue (2-methylpropanoyl)transferase] S-(2-methylbutanoyl)dihydrolipoyllysine + Thiamin diphosphate (R07604, EC 1.2.4.4). Catalysed by 2-oxoisovalerate dehydrogenase E1 component subunit alpha: Pden_4757; 2-oxoisovalerate dehydrogenase E1 component subunit beta: Pden_4758; 2-oxoisovalerate dehydrogenase E1 component: Pden_1604, Pden_3049.
- [Dihydrolipoyllysine-residue succinyltransferase] S-glutaryldihydrolipoyllysine => Enzyme N6-(dihydrolipoyl)lysine + Glutaryl-CoA. Glutaryl-CoA + Enzyme N6-(dihydrolipoyl)lysine <=> CoA + [Dihydrolipoyllysine-residue succinyltransferase] S-glutaryldihydrolipoyllysine (R02571, EC 2.3.1.61). Catalysed by 2-oxoglutarate dehydrogenase E2 component (dihydrolipoamide succinyltransferase): Pden_1603, Pden_0554.
- [Dihydrolipoyllysine-residue succinyltransferase] S-succinyldihydrolipoyllysine => Succinyl-CoA + Enzyme N6-(dihydrolipoyl)lysine. Succinyl-CoA + Enzyme N6-(dihydrolipoyl)lysine <=> CoA + [Dihydrolipoyllysine-residue succinyltransferase] S-succinyldihydrolipoyllysine (R02570, EC 2.3.1.61). Catalysed by 2-oxoglutarate dehydrogenase E2 component (dihydrolipoamide succinyltransferase): Pden_1603, Pden_0554.

[Modules complete in this genome]
- Glycine cleavage system (M00621)
- Pyruvate oxidation, pyruvate => acetyl-CoA (M00307)
- Lipoic acid biosynthesis, plants and bacteria, octanoyl-ACP => dihydrolipoyl-E2/H (M00881)
